# Methane metabolism - Moraxella ovis
KEGG pathway moi00680
Organism: Moraxella ovis (Prokaryotes > Bacteria > other Gammaproteobacteria > Moraxella)
Projected from a reference pathway through KEGG orthologs, so not all of it need apply to this organism.
Class: Metabolism > Energy metabolism

Serine biosynthesis, glycerate-3P => serine (module M00020, complete in this genome)
1. 3-Phospho-D-glycerate => 3-Phosphonooxypyruvate. 3-Phospho-D-glycerate + NAD+ <=> 3-Phosphonooxypyruvate + NADH + H+ (R01513, EC 1.1.1.95). Catalysed by D-3-phosphoglycerate dehydrogenase / 2-oxoglutarate reductase: MOVS_08795.
2. 3-Phosphonooxypyruvate => O-Phospho-L-serine. O-Phospho-L-serine + 2-Oxoglutarate <=> 3-Phosphonooxypyruvate + L-Glutamate (R04173, EC 2.6.1.52). Catalysed by phosphoserine aminotransferase: MOVS_04985.
3. O-Phospho-L-serine => L-Serine. O-Phospho-L-serine + H2O <=> L-Serine + Orthophosphate (R00582, EC 3.1.3.3). Catalysed by phosphoserine phosphatase: MOVS_02685.

Formaldehyde assimilation, xylulose monophosphate pathway (module M00344, partly present)
1. Formaldehyde => Glycerone. Reaction R01440. No gene is listed for this step.
2. Glycerone => Glycerone phosphate. Reaction R01011. No gene is listed for this step.
3. Glycerone phosphate <=> D-Fructose 1,6-bisphosphate. D-Fructose 1,6-bisphosphate <=> Glycerone phosphate + D-Glyceraldehyde 3-phosphate (R01068, EC 4.1.2.13). Catalysed by fructose-bisphosphate aldolase, class II: MOVS_04905.
4. D-Fructose 1,6-bisphosphate => D-Fructose 6-phosphate. D-Fructose 1,6-bisphosphate + H2O <=> D-Fructose 6-phosphate + Orthophosphate (R00762, EC 3.1.3.11). Catalysed by fructose-1,6-bisphosphatase I: MOVS_08205.

Further reactions
Glycine => L-Serine. 5,10-Methylenetetrahydrofolate + Glycine + H2O <=> Tetrahydrofolate + L-Serine (R00945, EC 2.1.2.1). Catalysed by glycine hydroxymethyltransferase: glyA (MOVS_01510).
Hydroxypyruvate => D-Glycerate. D-Glycerate + NAD+ <=> Hydroxypyruvate + NADH + H+ (R01388, EC 1.1.1.29). Catalysed by glycerate dehydrogenase: MOVS_01790.
2-Phospho-D-glycerate <=> Phosphoenolpyruvate. 2-Phospho-D-glycerate <=> Phosphoenolpyruvate + H2O (R00658, EC 4.2.1.11). Catalysed by enolase 1/2/3: eno (MOVS_03100).
Oxaloacetate => (S)-Malate. (S)-Malate + NAD+ <=> Oxaloacetate + NADH + H+ (R00342, EC 1.1.1.37). Catalysed by malate dehydrogenase: MOVS_07335.
Acetate <=> Acetyl phosphate. ATP + Acetate <=> ADP + Acetyl phosphate (R00315, EC 2.7.2.1). Catalysed by acetate kinase: MOVS_08075.
Acetyl phosphate <=> Acetyl-CoA. Acetyl-CoA + Orthophosphate <=> CoA + Acetyl phosphate (R00230, EC 2.3.1.8). Catalysed by phosphate acetyltransferase: MOVS_08070.
(2R)-3-Sulfolactate => 3-Sulfopyruvate. (2R)-3-Sulfolactate + NAD+ <=> 3-Sulfopyruvate + NADH + H+ (R07136, EC 1.1.1.37). Catalysed by malate dehydrogenase: MOVS_07335.
L-Serine => 5,10-Methylenetetrahydromethanopterin. L-Serine + 5,6,7,8-Tetrahydromethanopterin <=> 5,10-Methylenetetrahydromethanopterin + Glycine + H2O (R09099, EC 2.1.2.1). Catalysed by glycine hydroxymethyltransferase: glyA.
2-Phospho-D-glycerate <=> 3-Phospho-D-glycerate (R01518, EC 5.4.2.12). Catalysed by 2,3-bisphosphoglycerate-independent phosphoglycerate mutase: MOVS_05740.
Pyruvate => Phosphoenolpyruvate. ATP + Pyruvate + H2O <=> AMP + Phosphoenolpyruvate + Orthophosphate (R00199, EC 2.7.9.2). Catalysed by pyruvate, water dikinase: MOVS_06075.
S-Formylglutathione => Formate. S-Formylglutathione + H2O <=> Formate + Glutathione (R00527, EC 3.1.2.12). Catalysed by S-formylglutathione hydrolase: MOVS_06440.

Modules complete in this genome
Serine biosynthesis, glycerate-3P => serine (M00020)
